Secondary metabolism > phenolics > p-coumaroyl-CoA biosynthesis > phenylalanine ammonia lyase activity > phenylalanine ammonia lyase (PAL)
Fragaria vesca, MapMan bin assignment (PLAZA 5.0)

Identifier: 9.2.1.1.1
Parent bin: Secondary metabolism > phenolics > p-coumaroyl-CoA biosynthesis > phenylalanine ammonia lyase activity

Genes assigned to this bin (2):
- FvH4_6g16060
- FvH4_7g19130
